AMP biosynthesis via de novo pathway in Saccharopolyspora terrae

Class: Purine metabolism. Proteins placed by automatic annotation (unreviewed entries).

Sub-pathway: AMP from IMP
Step 1 of 2: adenylosuccinate synthase (EC 6.3.4.4). Genes: purA (E1181_01285, A0A4R4VYX9)
  IMP + L-aspartate + GTP = N(6)-(1,2-dicarboxyethyl)-AMP + GDP + phosphate + 2 H(+) [RHEA:15753]
Step 2 of 2: adenylosuccinate lyase (EC 4.3.2.2). Genes: E1181_01225 (A0A4R4VX14)
  (2S)-2-[5-amino-1-(5-phospho-beta-D-ribosyl)imidazole-4-carboxamido]succinate = 5-amino-1-(5-phospho-beta-D-ribosyl)imidazole-4-carboxamide + fumarate [RHEA:23920]
  N(6)-(1,2-dicarboxyethyl)-AMP = fumarate + AMP [RHEA:16853]
